Organism: Trifolium pratense
Source: RedcloverCyc enzyme list, placed on PMN pathways by enzyme name (computationally predicted pathway/genome database)

Reactions in order:
1. 2 raffinose => stachyose + sucrose (EC 2.4.1)
   enzyme: alpha-galactosidase, encoded by TP57577_TGAC_V2_GENE15855, TP57577_TGAC_V2_GENE35262, TP57577_TGAC_V2_GENE14670, TP57577_TGAC_V2_GENE30530, TP57577_TGAC_V2_GENE16102, TP57577_TGAC_V2_GENE6289, TP57577_TGAC_V2_GENE24336, TP57577_TGAC_V2_GENE8865, TP57577_TGAC_V2_GENE8877, TP57577_TGAC_V2_GENE6291, TP57577_TGAC_V2_GENE24300, TP57577_TGAC_V2_GENE8882, TP57577_TGAC_V2_GENE6223
2. 2 stachyose => verbascose + raffinose (EC 2.4.1)
   enzyme: alpha-galactosidase, encoded by TP57577_TGAC_V2_GENE15855, TP57577_TGAC_V2_GENE35262, TP57577_TGAC_V2_GENE14670, TP57577_TGAC_V2_GENE30530, TP57577_TGAC_V2_GENE16102, TP57577_TGAC_V2_GENE6289, TP57577_TGAC_V2_GENE24336, TP57577_TGAC_V2_GENE8865, TP57577_TGAC_V2_GENE8877, TP57577_TGAC_V2_GENE6291, TP57577_TGAC_V2_GENE24300, TP57577_TGAC_V2_GENE8882, TP57577_TGAC_V2_GENE6223
3. 2 verbascose => ajugose + stachyose (EC 2.4.1)
   enzyme: alpha-galactosidase, encoded by TP57577_TGAC_V2_GENE15855, TP57577_TGAC_V2_GENE35262, TP57577_TGAC_V2_GENE14670, TP57577_TGAC_V2_GENE30530, TP57577_TGAC_V2_GENE16102, TP57577_TGAC_V2_GENE6289, TP57577_TGAC_V2_GENE24336, TP57577_TGAC_V2_GENE8865, TP57577_TGAC_V2_GENE8877, TP57577_TGAC_V2_GENE6291, TP57577_TGAC_V2_GENE24300, TP57577_TGAC_V2_GENE8882, TP57577_TGAC_V2_GENE6223

Genes (13): TP57577_TGAC_V2_GENE15855, TP57577_TGAC_V2_GENE35262, TP57577_TGAC_V2_GENE14670, TP57577_TGAC_V2_GENE30530, TP57577_TGAC_V2_GENE16102, TP57577_TGAC_V2_GENE6289, TP57577_TGAC_V2_GENE24336, TP57577_TGAC_V2_GENE8865, TP57577_TGAC_V2_GENE8877, TP57577_TGAC_V2_GENE6291, TP57577_TGAC_V2_GENE24300, TP57577_TGAC_V2_GENE8882, TP57577_TGAC_V2_GENE6223

This is the pathway ajugose biosynthesis II (galactinol-independent)

Identifier: PWY-5343
Synonyms: verbascose biosynthesis II (galactinol-independent); ajugose biosynthesis II (via galactan:galactan galactosyltransferase)
Pathway class: Oligosaccharide Biosynthesis
Evidence in the reference record: computational

Summary (from the reference record of this pathway):
General Information: verbascose and ajugose are two members of the so-called 'raffinose series' of sucrosyl oligosaccharides (also known as raffinose family oligosaccharides, RFOs). Sucrosyl oligosaccharides represent a large portion of primary oligosaccharides in plants (defined as oligosaccharides synthesized by the action of a glycosyl transferase that mediates the transfer of a glycopyranosyl residue to either the glucopyranosyl or fructofuranosyl moiety of sucrose. They are differentiated from secondary oligosaccharides which are generated by the hydrolysis of higher oligosaccharides, polysaccharides or heterosides. For review, see ). Members of the raffinose series occur at least in traces in each plant family; it is one of the most widespread sucrosyl oligosaccharide series in flowering plants and might even be ubiquitous (see for review). This series comprises raffinose, stachyose, verbascose,ajugose (see also ajugose biosynthesis I (galactinol-dependent)) as well as several other compounds with a higher degree of polymerization (DP; the highest is a nonasaccharide; none of these higher-DP oligosaccharides in the series have not yet been named). The sugars of this series consist of α1,6-linked chains of D-galactose attached to the 6-glucosyl position of sucrose. They are synthesized in leaves, roots and tubers. Raffinose and stachyose are the two most commonly found oligosaccharides of this series (see stachyose biosynthesis). However, higher RFOs with DP are also found in certain species such as the frost-hardy Ajuga reptans, in which both short-chain and long-chain RFOs are present and have been speculated to act as antifreeze or antisalt agents [PMID 12232288, 12228647, 12223871, 10758476]. The biosynthesis of higher-DP RFOs appears to occurs via two routes: one is dependent on galactinol, and requires enzymes similar to that of the stachyose biosynthesis pathway, the other does not appear to require galactinol (this pathway). This latter route has been discovered recently [PMID 12232288, 12060258]. Enzymes of the pathway: A single enzyme has been described that can catalyze all the polymerization steps of this pathway. This enzyme, galactan:galactan galactosyltransferase, catalyzes the chain elongation of RFOs by transferring a terminal α-galactosyl residue from one RFO molecule to another instead of using galactinol as galactosyl donor [PMID 12060258, 15034167].
